A KEGG organism pathway
Organism: Ruminococcus champanellensis (Prokaryotes > Bacteria > Clostridia > Ruminococcus)
Projected from a reference pathway through KEGG orthologs, so not all of it need apply to this organism.
Only part of this genome's gene assignments is listed here.

## Genes
* RUM_14960: DNA-directed RNA polymerase subunit alpha [K03040; EC 2.7.7.6]
* RUM_12130: DNA-directed RNA polymerase subunit beta [K03043; EC 2.7.7.6]
* RUM_08360: DNA-directed RNA polymerase subunit omega [K03060; EC 2.7.7.6]

This pathway is RNA polymerase - Ruminococcus champanellensis.
KEGG pathway rch03020
Class: Genetic Information Processing > Transcription
